A KEGG organism pathway
Organism: Jatrophihabitans telluris (Prokaryotes > Bacteria > Actinomycetota > Jatrophihabitans)
Genes are placed on KEGG's reference pathway by orthology. The organism may not use every step.
Only part of this genome's gene assignments is listed here.

Genes
- ligA (M6D93_07970): DNA ligase (NAD+) [K01972; EC 6.5.1.2]
- dnaB (M6D93_00600): replicative DNA helicase [K02314; EC 5.6.2.3]
- dnaG (M6D93_14360): DNA primase [K02316; EC 2.7.7.101]
- polA (M6D93_12595): DNA polymerase I [K02335; EC 2.7.7.7]
- dnaE (M6D93_12790): DNA polymerase III subunit alpha [K02337; EC 2.7.7.7]
- dnaN (M6D93_00790): DNA polymerase III subunit beta [K02338; EC 2.7.7.7]
- rnhA (M6D93_11380): ribonuclease HI [K03469; EC 3.1.26.4]
- M6D93_13430: bifunctional RNase H/acid phosphatase [K22316; EC 3.1.26.4, 3.1.3.73]

This pathway is DNA replication - Jatrophihabitans telluris.
KEGG pathway jtl03030
Class: Genetic Information Processing > Replication and repair
